Dioxin degradation - Sphingomonas cannabina
KEGG pathway scab00621
Organism: Sphingomonas cannabina (Prokaryotes > Bacteria > Alphaproteobacteria > Sphingomonas)
Projected from a reference pathway through KEGG orthologs, so not all of it need apply to this organism.
Class: Metabolism > Xenobiotics biodegradation and metabolism

Dioxins and dioxin-like compounds, including PCDDs, PCDFs and PCBs, are persistent organic pollutants (POPs) that are resistant to environmental degradation. However, POPs can be degraded by certain microorganisms with acquisition of a novel set of enzymes, such as biphenyl degradation by Paraburkholderia xenovorans LB400 involving four novel enzymes encoded in operon-like structures. DDT, another POP, and carbazol are also known to be degraded in similar pathways.

Reactions
2-Hydroxy-2,4-pentadienoate => 4-Hydroxy-2-oxopentanoate. 2-Hydroxy-2,4-pentadienoate + H2O <=> 4-Hydroxy-2-oxopentanoate (R02601, EC 4.2.1.80). Catalysed by 2-keto-4-pentenoate hydratase: LZK98_16925.
2-Hydroxymuconate <=> gamma-Oxalocrotonate (R03966, EC 5.3.2.6). Catalysed by 4-oxalocrotonate tautomerase: LZK98_02200.
